FMN biosynthesis in Gimesia chilikensis

Class: Cofactor biosynthesis. Proteins placed by automatic annotation (unreviewed entries).

Sub-pathway: FMN from riboflavin (ATP route)
Step 1 of 1: riboflavin kinase (EC 2.7.1.26); FAD synthase (EC 2.7.7.2). Genes: ribF (HG66A1_24590, A0A517PMT6)
  riboflavin + ATP = FMN + ADP + H(+) [RHEA:14357]
  FMN + ATP + H(+) = FAD + diphosphate [RHEA:17237]
